A KEGG organism pathway
Organism: Chloroherpeton thalassium (Prokaryotes > Bacteria > Chlorobiota > Chloroherpeton)
Projected from a reference pathway through KEGG orthologs, so not all of it need apply to this organism.

Genes:
- Ctha_1048: Phosphopyruvate hydratase [K01689; EC 4.2.1.11]
- Ctha_1078: Polyribonucleotide nucleotidyltransferase [K00962; EC 2.7.7.8]
- Ctha_0310: DEAD/DEAH box helicase domain protein [K11927; EC 5.6.2.7]
- Ctha_2627: ribonuclease R [K12573; EC 3.1.13.1]
- Ctha_0855: ATP-dependent DNA helicase, RecQ family [K03654; EC 5.6.2.4]
- Ctha_0590: transcription termination factor Rho [K03628]
- Ctha_1519: RNA binding metal dependent phosphohydrolase [K18682; EC 3.1.-.-]
- Ctha_1268: chaperone protein DnaK [K04043]
- Ctha_0887: 2-alkenal reductase [K04043]
- Ctha_1618: chaperonin GroEL [K04077; EC 5.6.1.7]
- Ctha_2602: Polyphosphate kinase [K00937; EC 2.7.4.1]
- Ctha_1859: Polyphosphate kinase [K00937; EC 2.7.4.1]
- Ctha_1304: polynucleotide adenylyltransferase/metal dependent phosphohydrolase [K00970; EC 2.7.7.19]

Name of this pathway: RNA degradation - Chloroherpeton thalassium
KEGG pathway cts03018
Class: Genetic Information Processing > Folding, sorting and degradation

The correct processing, quality control and turnover of cellular RNA molecules are critical to many aspects in the expression of genetic information. In eukaryotes, two major pathways of mRNA decay exist and both pathways are initiated by poly(A) shortening of the mRNA. In the 5' to 3' pathway, this is followed by decapping which then permits the 5' to 3' exonucleolytic degradation of transcripts. In the 3' to 5' pathway, the exosome, a large multisubunit complex, plays a key role. The exosome exists in archaeal cells, too. In bacteria, endoribonuclease E, a key enzyme involved in RNA decay and processing, organizes a protein complex called degradosome. RNase E or R interacts with the phosphate-dependent exoribonuclease polynucleotide phosphorylase, DEAD-box helicases, and additional factors in the RNA-degrading complex.
